Organism: Mus musculus (translated from human by orthology)

Regulation collected from pathway and interaction resources:
Ar (Androgen receptor) regulates transcription of [this gene product] [HTRIdb; PMID 20610535]
Binding partners, no direction known: Mtr [DIP, HINT; PMID 16769880, 17477549]

Target: Mtrr
Identifier: A0A0R4J0G9